Organism: Salegentibacter flavus. Proteins placed by automatic annotation (unreviewed entries).

Member: beta-ketoacyl-[acyl-carrier-protein] synthase III (EC 2.3.1.180). Genes: fabH (SAMN05660413_00620, A0A1I4Y8I3), fabH (SAMN05660413_02144, A0A1I5B0L0)
  malonyl-[ACP] + acetyl-CoA + H(+) = 3-oxobutanoyl-[ACP] + CO2 + CoA [RHEA:12080]
Member: 3-oxoacyl-[acyl-carrier-protein] reductase (EC 1.1.1.100). Genes: SAMN05660413_02956 (A0A1I5CQ26)
  a (3R)-hydroxyacyl-[ACP] + NADP(+) = a 3-oxoacyl-[ACP] + NADPH + H(+) [RHEA:17397]
Member: beta-ketoacyl-[acyl-carrier-protein] synthase I (EC 2.3.1.41); beta-ketoacyl-[acyl-carrier-protein] synthase II (EC 2.3.1.179). Genes: SAMN05660413_02108 (A0A1I5AYT5)
  a fatty acyl-[ACP] + malonyl-[ACP] + H(+) = a 3-oxoacyl-[ACP] + holo-[ACP] + CO2 [RHEA:22836]
  (9Z)-hexadecenoyl-[ACP] + malonyl-[ACP] + H(+) = 3-oxo-(11Z)-octadecenoyl-[ACP] + holo-[ACP] + CO2 [RHEA:55040]
Other members. Genes: acpP (SAMN05660413_02109, A0A1I5AYV8), SAMN05660413_02143 (A0A1I5B0I0)

Pathway: fatty acid biosynthesis (lipid metabolism) in Salegentibacter flavus.
